CMP-3-deoxy-D-manno-octulosonate biosynthesis

Organism: Salvia miltiorrhiza Bunge
Source: RedsageCyc enzyme list, placed on PMN pathways by enzyme name (computationally predicted pathway/genome database)

Steps:
1. D-ribulose 5-phosphate => aldehydo-D-arabinose 5-phosphate (EC 5.3.1.13; DARAB5PISOM-RXN)
   no enzyme is linked to this step in the database
2. aldehydo-D-arabinose 5-phosphate <=> D-arabinofuranose 5-phosphate (RXN-16804; spontaneous)
3. D-arabinofuranose 5-phosphate + H2O + phosphoenolpyruvate => 3-deoxy-D-manno-octulosonate 8-phosphate + phosphate (EC 2.5.1.55; KDO-8PSYNTH-RXN)
   enzyme: 3-deoxy-D-manno-octulosonate 8-phosphate synthase, encoded by SMIL_00015186, SMIL_00025209
4. 3-deoxy-D-manno-octulosonate 8-phosphate + H2O => 3-deoxy-α-D-manno-2-octulosonate + phosphate (EC 3.1.3.45; KDO-8PPHOSPHAT-RXN)
   no enzyme is linked to this step in the database
5. 3-deoxy-α-D-manno-2-octulosonate + CTP => CMP-3-deoxy-β-D-manno-octulosonate + diphosphate (EC 2.7.7.38; CPM-KDOSYNTH-RXN)
   enzyme: 3-deoxy-manno-octulosonate cytidylyltransferase, encoded by SMIL_00018858

Genes (3): SMIL_00015186, SMIL_00025209, SMIL_00018858

Identifier: PWY-1269
Synonyms: CMP-Kdo biosynthesis I
Pathway class: CMP-3-deoxy-D-manno-octulosonate Biosynthesis
Linked pathways: CMP-3-deoxy-β-D-manno-octulosonate -> Kdo transfer to lipid IVA I
Evidence in the reference record: experimental

Summary (from the reference record of this pathway):
This pathway is almost identical to CMP-KDO biosynthesis II (from D-arabinose 5-phosphate), were it not for the first step (D-arabinose 5-phosphate ← D-ribulose 5-phosphate) which has not been shown to exist in plants yet. The existence of a potential arabinose 5-phosphate isomerase has however been postulated, and a gene sharing sequence homology with the E. coli gene (kdsD) encoding this enzyme has been brought forward [PMID 15070398].
